DNA replication in Vanrija humicola

Class: Genetic information processing. Proteins placed by automatic annotation (unreviewed entries).

Member: ribonucleoside-diphosphate reductase (EC 1.17.4.1). Genes: VHUM_02738 (A0A7D8UYJ4)
  a 2'-deoxyribonucleoside 5'-diphosphate + [thioredoxin]-disulfide + H2O = a ribonucleoside 5'-diphosphate + [thioredoxin]-dithiol [RHEA:23252]
